A KEGG organism pathway
Organism: Campylobacter blaseri (Prokaryotes > Bacteria > Campylobacterota > Campylobacter)
Derived from the reference map by orthology, which does not show that the pathway is active here.

[Reaction sequence 1 (genes listed for only part of it)]
1) Tetrahydrofolate <=> 5,10-Methylenetetrahydrofolate. 5,10-Methylenetetrahydrofolate + Glycine + H2O <=> Tetrahydrofolate + L-Serine (R00945, EC 2.1.2.1). Catalysed by glycine hydroxymethyltransferase: glyA (CBLAS_0311).
2) 5,10-Methylenetetrahydrofolate <=> 5,10-Methenyltetrahydrofolate. 5,10-Methylenetetrahydrofolate + NADP+ <=> 5,10-Methenyltetrahydrofolate + NADPH (R01220, EC 1.5.1.5). Catalysed by methylenetetrahydrofolate dehydrogenase (NADP+) / methenyltetrahydrofolate cyclohydrolase: folD (CBLAS_1232).
3) 5,10-Methenyltetrahydrofolate <=> 10-Formyltetrahydrofolate. 5,10-Methenyltetrahydrofolate + H2O <=> 10-Formyltetrahydrofolate + H+ (R01655, EC 3.5.4.9). Catalysed by methylenetetrahydrofolate dehydrogenase (NADP+) / methenyltetrahydrofolate cyclohydrolase: folD.
4) 10-Formyltetrahydrofolate <=> Tetrahydrofolate. Reaction R00943. No gene is listed for this step.

[Further reactions]
5,10-Methylenetetrahydrofolate <=> Tetrahydrofolate. 5,10-Methylenetetrahydrofolate + dUMP + NADPH + H+ <=> Tetrahydrofolate + dTMP + NADP+ (R06613, EC 2.1.1.148). Catalysed by thymidylate synthase (FAD): thyX (CBLAS_1855).
Folinic acid => 5,10-Methenyltetrahydrofolate. ATP + Folinic acid + H+ <=> ADP + Orthophosphate + 5,10-Methenyltetrahydrofolate (R02301, EC 6.3.3.2). Catalysed by 5-formyltetrahydrofolate cyclo-ligase: fau (CBLAS_1305).
5,10-Methenyltetrahydrofolate => Tetrahydrofolate. 5'-Phosphoribosylglycinamide + 5,10-Methenyltetrahydrofolate + H2O <=> 5'-Phosphoribosyl-N-formylglycinamide + Tetrahydrofolate (R04326, EC 2.1.2.2). Catalysed by phosphoribosylglycinamide formyltransferase 1: purN (CBLAS_0137).
10-Formyltetrahydrofolate => Tetrahydrofolate. 10-Formyltetrahydrofolate + H2O <=> Formate + Tetrahydrofolate (R00944, EC 3.5.1.10). Catalysed by formyltetrahydrofolate deformylase: purU (CBLAS_0704).
10-Formyltetrahydrofolate => Tetrahydrofolate. L-Methionyl-tRNA + 10-Formyltetrahydrofolate <=> Tetrahydrofolate + N-Formylmethionyl-tRNA (R03940, EC 2.1.2.9). Catalysed by methionyl-tRNA formyltransferase: fmt (CBLAS_1535).
10-Formyltetrahydrofolate <=> Tetrahydrofolate. 10-Formyltetrahydrofolate + 5'-Phosphoribosylglycinamide <=> Tetrahydrofolate + 5'-Phosphoribosyl-N-formylglycinamide (R04325, EC 2.1.2.2). Catalysed by phosphoribosylglycinamide formyltransferase 1: purN.
10-Formyltetrahydrofolate <=> Tetrahydrofolate. 10-Formyltetrahydrofolate + 1-(5'-Phosphoribosyl)-5-amino-4-imidazolecarboxamide <=> Tetrahydrofolate + 1-(5'-Phosphoribosyl)-5-formamido-4-imidazolecarboxamide (R04560, EC 2.1.2.3). Catalysed by phosphoribosylaminoimidazolecarboxamide formyltransferase / IMP cyclohydrolase: purH (CBLAS_1132).

Name of this pathway: One carbon pool by folate - Campylobacter blaseri
KEGG pathway cbla00670
Class: Metabolism > Metabolism of cofactors and vitamins
